7-cyano-7-deazaguanine biosynthesis in Micromonospora marina

Class: Purine metabolism. Proteins placed by automatic annotation (unreviewed entries).

Member: 6-carboxytetrahydropterin synthase (EC 4.1.2.50). Genes: GA0070215_103264 (A0A1C4VM99)
  7,8-dihydroneopterin 3'-triphosphate + H2O = 6-carboxy-5,6,7,8-tetrahydropterin + triphosphate + acetaldehyde + 2 H(+) [RHEA:27966]
